3-deoxy-D-manno-octulosonate biosynthesis in Neisseria elongata subsp. glycolytica ATCC 29315

Class: Carbohydrate biosynthesis. Proteins placed by automatic annotation (unreviewed entries).

Sub-pathway: 3-deoxy-D-manno-octulosonate from D-ribulose 5-phosphate
Step 2 of 3: 3-deoxy-8-phosphooctulonate synthase (EC 2.5.1.55). Genes: kdsA (NELON_10725, D4DS25)
  D-arabinose 5-phosphate + phosphoenolpyruvate + H2O = 3-deoxy-alpha-D-manno-2-octulosonate-8-phosphate + phosphate [RHEA:14053]
